Organism: Oleispira antarctica RB-8, genome GCA_000967895.1 (Gammaproteobacteria); 12 of 21 orthologous groups of one pathway present.

- SUI1, Translation initiation factor 1 (eIF-1/SUI1) (COG0023): OLEAN_C29210 (CCK77097.1, 144 aa)
- TufA, Translation elongation factor EF-Tu, a GTPase (COG0050): OLEAN_C02290 (CCK74405.1, 407 aa), OLEAN_C02420 (CCK74418.1, 407 aa)
- Pth, Peptidyl-tRNA hydrolase (COG0193; EC 3.1.1.29): OLEAN_C04760 (CCK74652.1, 194 aa)
- PrfA, Protein chain release factor RF1 (COG0216): OLEAN_C04830 (CCK74659.1, 362 aa)
- Efp, Translation elongation factor P (EF-P)/translation initiation factor 5A (eIF-5A) (COG0231): OLEAN_C01860 (CCK74362.1, 189 aa), OLEAN_C05480 (CCK74724.1, 188 aa)
- Tsf, Translation elongation factor EF-Ts (COG0264): OLEAN_C10170 (CCK75193.1, 284 aa)
- InfC, Translation initiation factor IF-3 (COG0290): OLEAN_C13730 (CCK75549.1, 181 aa)
- InfA, Translation initiation factor IF-1 (COG0361): OLEAN_C18670 (CCK76043.1, 72 aa)
- FusA, Translation elongation factor EF-G, a GTPase (COG0480): OLEAN_C02300 (CCK74406.1, 694 aa), OLEAN_C02410 (CCK74417.1, 699 aa)
- InfB, Translation initiation factor IF-2, a GTPase (COG0532): OLEAN_C32810 (CCK77457.1, 935 aa)
- PrfB, Protein chain release factor PrfB (COG1186): OLEAN_C23780 (CCK76554.1, 325 aa), OLEAN_C27060 (CCK76882.1, 138 aa)
- PrfC, Peptide chain release factor RF-3 (COG4108): OLEAN_C04120 (CCK74588.1, 527 aa)
Not found in this genome: SUI2 (COG1093), GCD2 (COG1184), eRF1 (COG1503), GCD7 (COG1601), TIF6 (COG1976), EFB1 (COG2092), SelB (COG3276), TEF1 (COG5256), GCD11 (COG5257)

Pathway or system: Translation factors.
